Organism: Aliidongia dinghuensis. Proteins placed by automatic annotation (unreviewed entries).

Sub-pathway: cob(II)yrinate a,c-diamide from sirohydrochlorin (anaerobic route)
Step 6 of 10: cobalt-precorrin-5B (C(1))-methyltransferase (EC 2.1.1.195). Genes: cbiD (GCM10011611_09460, A0A8J3E3E9)
  Co-precorrin-5B + S-adenosyl-L-methionine = Co-precorrin-6A + S-adenosyl-L-homocysteine [RHEA:26285]
Step 10 of 10: cobyrinate a,c-diamide synthase (glutamine-hydrolyzing) (EC 6.3.5.11). Genes: cbiA (GCM10011611_09510, A0A8J2YRG5)
  cob(II)yrinate + 2 L-glutamine + 2 ATP + 2 H2O = cob(II)yrinate a,c diamide + 2 L-glutamate + 2 ADP + 2 phosphate + 2 H(+) [RHEA:26289]

Sub-pathway: adenosylcobalamin from cob(II)yrinate a,c-diamide
Step 2 of 7: corrinoid adenosyltransferase (EC 2.5.1.17). Genes: GCM10011611_09420 (A0A8J2YQS4), pduO (GCM10011611_51520, A0A8J2Z0B2)
  2 cob(II)yrinate a,c diamide + reduced [electron-transfer flavoprotein] + 2 ATP = 2 adenosylcob(III)yrinate a,c-diamide + 2 triphosphate + oxidized [electron-transfer flavoprotein] + 3 H(+) [RHEA:11528]
  2 cob(II)alamin + reduced [electron-transfer flavoprotein] + 2 ATP = 2 adenosylcob(III)alamin + 2 triphosphate + oxidized [electron-transfer flavoprotein] + 3 H(+) [RHEA:28671]
Step 5 of 7: adenosylcobinamide-phosphate guanylyltransferase (EC 2.7.7.62); adenosylcobinamide kinase (EC 2.7.1.156). Genes: cobU (GCM10011611_05130, A0A8J2YQ15)
  adenosylcob(III)inamide phosphate + GTP + H(+) = adenosylcob(III)inamide-GDP + diphosphate [RHEA:22712]
  adenosylcob(III)inamide + ATP = adenosylcob(III)inamide phosphate + ADP + H(+) [RHEA:15769]
  adenosylcob(III)inamide + GTP = adenosylcob(III)inamide phosphate + GDP + H(+) [RHEA:15765]
Step 7 of 7: adenosylcobinamide-GDP ribazoletransferase (EC 2.7.8.26). Genes: cobS (GCM10011611_05000, A0A8J2YPR2)
  alpha-ribazole + adenosylcob(III)inamide-GDP = adenosylcob(III)alamin + GMP + H(+) [RHEA:16049]
  alpha-ribazole 5'-phosphate + adenosylcob(III)inamide-GDP = adenosylcob(III)alamin 5'-phosphate + GMP + H(+) [RHEA:23560]

Not placed at a step:
Member: threonine-phosphate decarboxylase (EC 4.1.1.81). Genes: cobC (GCM10011611_12820, A0A8J2YSF7)
  O-phospho-L-threonine + H(+) = (R)-1-aminopropan-2-yl phosphate + CO2 [RHEA:11492]
Other members. Genes: cobQ (GCM10011611_05140, A0A8J2YQ64), GCM10011611_09430 (A0A8J2YQ79), cobD (GCM10011611_05160, A0A8J2YQK5), cobI (GCM10011611_09480, A0A8J2YQQ9), cobH (GCM10011611_09490, A0A8J2YR18), cobM (GCM10011611_09450, A0A8J3E0Y7), GCM10011611_09470 (A0A8J3E1Y4)

Pathway: adenosylcobalamin biosynthesis (cofactor biosynthesis) in Aliidongia dinghuensis.
